Valine, leucine and isoleucine degradation in Mycobacterium simulans
Subsystem of 627089.4 (emmamglass/ProbioticsAndWomensHealth), a genome-scale metabolic model of Mycobacterium simulans. It holds 21 reactions and 112 genes.
The model file names no subsystems; reactions are grouped by the subsystem or pathway that their identifiers have in BiGG, VMH, KEGG or MetaCyc, so a group may be only a fragment of its pathway.
Identifiers like bsd:BLASA_3566 are KEGG genes, often of other species, which seem to stand in for this genome's matching genes.

- Isovaleryl-CoA + FAD ⇌ Dimethylacryloyl-CoA + FADH2 in the cytosol. Isovaleryl-Coa Dehydrogenase (EC 1.3.8.4, 1.3.99.10, 1.3.99.3), encoded by bsd:BLASA_3566 or mhad:B586_16330 or mmal:CKJ54_01050 or rpc:RPC_2197 or mtuc:J113_21320 or gbi:PG2T_12580 or boz:DBV39_08730 or fal:FRAAL2621 or mkn:MKAN_16700 or cuh:BJN34_31060 or mkn:MKAN_29050 or mkn:MKAN_09925 or mchi:AN480_25795 or psey:GU243_03785 or rpa:RPA1710 or mcz:BN45_20284 or fre:Franean1_4497 or bot:CIT37_18745 or rpa:RPA1709 or myo:OEM_07800 or mkn:MKAN_15015 or rin:ACS15_4403 or mcz:BN45_10148 or mtc:MT1719 or rrs:RoseRS_2972 or reh:H16_B0722 or rha:RHA1_ro10306 or rpa:RPA1708 or mkn:MKAN_13895 or otr:OTERR_22130 or eke:EK0264_09235 or mav:MAV_1877 or mkn:MKAN_22250 or psee:FRP1_20730 or hyn:F9K07_22795 or mmi:MMAR_3982.
- H2O + Dimethylacryloyl-CoA ⇌ 3-Hydroxyisovaleryl-CoA in the cytosol. Enoyl-Coa Hydratase, 3-Hydroxyisovaleryl-Coa Forming (EC 4.2.1.17), encoded by mtg:MRGA327_17340 or mhad:B586_03625 or dex:HWD60_13890 or mit:OCO_27860 or sdf:ACG33_12435 or mkn:MKAN_16625 or mkn:MKAN_07455 or fal:FRAAL4766 or mkn:MKAN_09340 or mxe:MYXE_40140 or mnv:MNVI_41780 or mmi:MMAR_4758 or mpa:MAP_1486c or mnv:MNVI_45510 or mav:MAV_3307 or mcx:BN42_20789 or mtu:Rv0456c or mhad:B586_12445 or myo:OEM_14500 or mcz:BN45_51058 or mkn:MKAN_10305 or mhad:B586_05760 or mavi:RC58_16325 or mfj:MFLOJ_26370 or mcv:BN43_30205 or stri:C7M71_000520 or mcht:MCHIJ_42380 or mmi:MMAR_1002 or mfj:MFLOJ_41210 or mmae:MMARE11_48490 or mhad:B586_08640 or mli:MULP_04610 or mkn:MKAN_09930 or mkn:MKAN_08175 or mtu:Rv2831 or mcx:BN42_90296 or myo:OEM_37940.
- ATP + H2CO3 + Dimethylacryloyl-CoA → 3-Methylglutaconyl-CoA + ADP + Phosphate + H+ in the cytosol. Beta-Methylcrotonyl-Coa Carboxylase (EC 6.4.1.4), encoded by mcz:BN45_50887 or pbf:CFX0092_A2467.
- Methacrylyl-CoA + H2O ⇌ (S)-3-Hydroxyisobutyryl-CoA in the cytosol. (S)-3-Hydroxyisobutyryl-CoA hydro-lyase (EC 4.2.1.17), encoded by mtg:MRGA327_17340 or mhad:B586_03625 or dex:HWD60_13890 or mit:OCO_27860 or sdf:ACG33_12435 or mkn:MKAN_16625 or mkn:MKAN_07455 or fal:FRAAL4766 or mkn:MKAN_09340 or mxe:MYXE_40140 or mnv:MNVI_41780 or mmi:MMAR_4758 or mpa:MAP_1486c or mnv:MNVI_45510 or mav:MAV_3307 or mcx:BN42_20789 or mtu:Rv0456c or mhad:B586_12445 or myo:OEM_14500 or mcz:BN45_51058 or mkn:MKAN_10305 or mhad:B586_05760 or mavi:RC58_16325 or mfj:MFLOJ_26370 or mcv:BN43_30205 or stri:C7M71_000520 or mcht:MCHIJ_42380 or mmi:MMAR_1002 or mfj:MFLOJ_41210 or mmae:MMARE11_48490 or mhad:B586_08640 or mli:MULP_04610 or mkn:MKAN_09930 or mkn:MKAN_08175 or mtu:Rv2831 or mcx:BN42_90296 or myo:OEM_37940.
- 2-methyl-3-hydroxy-butyryl-CoA ⇌ Tiglyl-CoA + H2O in the cytosol. Unsaturated Acyl-Coa Hydratase (EC 4.2.1.17), encoded by mtg:MRGA327_17340 or mhad:B586_03625 or dex:HWD60_13890 or mit:OCO_27860 or sdf:ACG33_12435 or mkn:MKAN_16625 or mkn:MKAN_07455 or fal:FRAAL4766 or mkn:MKAN_09340 or mxe:MYXE_40140 or mnv:MNVI_41780 or mmi:MMAR_4758 or mpa:MAP_1486c or mnv:MNVI_45510 or mav:MAV_3307 or mcx:BN42_20789 or mtu:Rv0456c or mhad:B586_12445 or myo:OEM_14500 or mcz:BN45_51058 or mkn:MKAN_10305 or mhad:B586_05760 or mavi:RC58_16325 or mfj:MFLOJ_26370 or mcv:BN43_30205 or stri:C7M71_000520 or mcht:MCHIJ_42380 or mmi:MMAR_1002 or mfj:MFLOJ_41210 or mmae:MMARE11_48490 or mhad:B586_08640 or mli:MULP_04610 or mkn:MKAN_09930 or mkn:MKAN_08175 or mtu:Rv2831 or mcx:BN42_90296 or myo:OEM_37940.
- L-methylmalonyl-CoA ⇌ Succinyl-CoA in the cytosol. (R)-Methylmalonyl-Coa Coa-Carbonylmutase (EC 5.4.99.2), encoded by mtu:Rv1492 or mmal:CKJ54_14320.
- (2R)-3-hydroxy-2-methylpropanoate + NAD ⇌ (2S)-2-methyl-3-oxopropanoate + NADH + H+ in the cytosol. 3-Hydroxy-2-methylpropanoate:NAD+ oxidoreductase (EC 1.1.1.31, 1.1.1.35), encoded by mbo:BQ2027_MB0793 or mia:OCU_07840 or mkn:MKAN_19905 or blut:EW640_11700 or mhad:B586_05760.
- NAD + CoA + (2S)-2-methyl-3-oxopropanoate ⇌ NADH + CO2 + Propionyl-CoA in the cytosol. Methylmalonate-Semialdehyde Dehydrogenase (Acylating) (EC 1.2.1.27), encoded by mkn:MKAN_19915.
- 2-Methylacetoacetyl-CoA + CoA ⇌ Acetyl-CoA + Propionyl-CoA in the cytosol. Acetyl-Coa C-Acyltransferase (EC 2.3.1.16, 2.3.1.9), encoded by mchi:AN480_21285 or mpa:MAP_2646c or mkn:MKAN_09965 or mit:OCO_07240 or mcz:BN45_51178.
- ATP + Propionyl-CoA + H2CO3 → D-methylmalonyl-CoA + ADP + Phosphate + H+ in the cytosol. Propionyl-Coa Carboxylase (EC 6.4.1.3), encoded by mcx:BN42_20791 or mtu:Rv2247 or mcx:BN42_41343 or mkn:MKAN_05620 or rbm:TEF_07015 or cdh:CDB402_2049 or mce:MCAN_33031.
- L-methylmalonyl-CoA ⇌ D-methylmalonyl-CoA in the cytosol. Methylmalonyl-Coa Epimerase (EC 5.1.99.1), encoded by mcx:BN42_21227 or kse:Ksed_09410.
- 2-Oxoglutarate + L-Valine ⇌ L-Glutamate + 3-Methyl-2-oxobutanoate in the cytosol. Valine Transaminase (EC 2.6.1.42, 2.6.1.6), encoded by mhad:B586_10120.
- L-Isoleucine + 2-Oxoglutarate ⇌ 3MOP + L-Glutamate in the cytosol. Isoleucine Transaminase (EC 2.6.1.42), encoded by mhad:B586_10120.
- L-Leucine + 2-Oxoglutarate ⇌ 4MOP + L-Glutamate in the cytosol. BRANCHED-CHAINAMINOTRANSFERLEU-RXN (EC 2.6.1.42, 2.6.1.6, 2.6.1.67), encoded by mhad:B586_10120.
- 2-Oxoglutarate + L-3-Amino-isobutyrate ⇌ L-Glutamate + 3-Oxo-2-methylpropanoate in the cytosol. L-3-Amino-isobutanoate:2-oxoglutarate aminotransferase (EC 2.6.1.22), encoded by mshg:MSG_01956.
- 3-Oxo-2-methylpropanoate + H2O + NAD ⇌ Methylmalonate + NADH + 2 H+ in the cytosol. (S)-Methylmalonate semialdehyde:NAD+ oxidoreductase (EC 1.2.1.3), encoded by mmi:MMAR_4322 or mkn:MKAN_16665 or mit:OCO_12500 or mkn:MKAN_20970 or pspw:BJG93_18705 or mkn:MKAN_09825 or mhad:B586_01640 or mkn:MKAN_11260 or mrh:MycrhN_2723 or mkn:MKAN_05790.
- TPP + H+ + 4MOP ⇌ 3-Methyl-1-hydroxybutyl-TPP + CO2 in the cytosol. 3-methyl-2-oxobutanoate dehydrogenase, 4-Methyl-2-oxopentanoate transforming (EC 1.2.4.4), encoded by sta:STHERM_c19760 or mrh:MycrhN_0137.
- TPP + H+ + 3MOP ⇌ 2-Methyl-1-hydroxybutyl-TPP + CO2 in the cytosol. 3-methyl-2-oxobutanoate dehydrogenase, 3-Methyl-2-oxopentanoate transforming (EC 1.2.4.4), encoded by sta:STHERM_c19760 or mrh:MycrhN_0137.
- TPP + H+ + 3-Methyl-2-oxobutanoate ⇌ CO2 + 2-Methyl-1-hydroxypropyl-TPP in the cytosol. 3-methyl-2-oxobutanoate dehydrogenase (EC 1.2.4.4), encoded by sta:STHERM_c19760 or mrh:MycrhN_0137.
- 2-Methyl-1-hydroxypropyl-TPP + Lipoamide ⇌ TPP + S-(2-Methylpropionyl)-dihydrolipoamide in the cytosol. 3-methyl-2-oxobutanoate dehydrogenase, 2-Methyl-1-hydroxypropyl-ThPP transforming (EC 1.2.4.4), encoded by sta:STHERM_c19760 or mrh:MycrhN_0137.
- NAD + 2-methyl-3-hydroxy-butyryl-CoA ⇌ NADH + H+ + 2-Methylacetoacetyl-CoA in the cytosol. (2S,3S)-3-hydroxy-2-methylbutanoyl-CoA:NAD+ oxidoreductase (EC 1.1.1.178, 1.1.1.35), encoded by bsj:UP17_03735 or vig:BKP57_16440 or mhad:B586_05760.